One subsystem of AGORA2 Eikenella corrodens ATCC 23834, a genome-scale metabolic model of Eikenella corrodens ATCC 23834, version 2.01: 3 reactions and 3 genes.

1. 6, 7-Dihydropteridine Reductase, EC 1.5.1.34
   6,7-dihydrobiopterin + H+ + NADH → NAD+ + 5,6,7,8-tetrahydrobiopterin  (cytosol)
   Genes: g.2194.peg.35 or g.2194.peg.1745

2. GTP Cyclohydrolase I, EC 3.5.4.16
   GTP + H2O → 7,8-dihydroneopterin 3-triphosphate(4-) + Formate + H+  (cytosol)
   Genes: 546274.4.525_2.peg

3. NADPH:6, 7-Dihydropteridine Oxidoreductase Ec:1.5.1.34
   6,7-dihydrobiopterin + H+ + NADPH → NADP+ + 5,6,7,8-tetrahydrobiopterin  (cytosol)
   Genes: g.2194.peg.35 or g.2194.peg.1745

Subsystem: Tetrahydrobiopterin metabolism